CTP biosynthesis via salvage pathway in Nippostrongylus brasiliensis

Class: Pyrimidine metabolism. Proteins placed by automatic annotation (unreviewed entries).

Sub-pathway: CTP from cytidine
Step 1 of 3: uridine/cytidine kinase (EC 2.7.1.48). Genes: NBR_LOCUS2298 (A0A0N4XIE6), NBR_LOCUS10146 (A0A0N4Y305)
  uridine + ATP = UMP + ADP + H(+) [RHEA:16825]
  cytidine + ATP = CMP + ADP + H(+) [RHEA:24674]

Not placed at a step:
Other members. Genes: NBR_LOCUS21284 (A0A0N4YVL1)
